Organism: Oryza nivara
Source: PlantRegMap
Method: promoter scan with the factor's binding motif, no further support

Genes with the motif in their promoter (164):
ONIVA09G10550, ONIVA07G17060, ONIVA02G34570, ONIVA11G00710, ONIVA06G15360, ONIVA07G20460, ONIVA12G01420, ONIVA02G29050, EPlONIG00000001384, ONIVA05G17200, ONIVA05G05120, ONIVA11G01280, ONIVA07G25650, ONIVA02G09900, ONIVA10G01830, ONIVA03G42870, ONIVA06G17650, EPlONIG00000000237, EPlONIG00000000056, ONIVA01G06680, ONIVA02G16970, ONIVA06G28450, ONIVA06G28830, ONIVA08G11320, ONIVA03G27130,
ONIVA05G24170, ONIVA03G36190, ONIVA05G14570, ONIVA02G15850, ONIVA09G00250, ONIVA11G18970, ONIVA06G07350, ONIVA05G05790, ONIVA03G39070, ONIVA01G19600, ONIVA04G18970, ONIVA03G11370, ONIVA05G24070, ONIVA02G29090, ONIVA03G28050, EPlONIG00000001615, ONIVA05G29110, ONIVA11G11110, ONIVA10G04670, ONIVA01G17030, ONIVA02G14740, ONIVA08G21330, ONIVA08G01430, ONIVA03G04640, ONIVA05G01160,
ONIVA12G08470, ONIVA07G08700, ONIVA09G04980, ONIVA01G14470, ONIVA08G25350, ONIVA08G17640, ONIVA08G09750, ONIVA03G06830, ONIVA04G04550, ONIVA03G34440, ONIVA05G20830, ONIVA03G14720, ONIVA08G12190, ONIVA03G05290, ONIVA04G25660, ONIVA07G21580, ONIVA12G04380, ONIVA03G02370, ONIVA03G19340, ONIVA01G36380, ONIVA08G17630, ONIVA05G24520, EPlONIG00000000211, ONIVA11G04180, ONIVA01G41300,
ONIVA08G11780, ONIVA03G04270, ONIVA02G19160, ONIVA02G14120, ONIVA07G05440, ONIVA08G22310, ONIVA01G23420, ONIVA06G09250, ONIVA02G38110, ONIVA03G36080, ONIVA06G07520, EPlONIG00000001720, ONIVA05G08890, ONIVA05G06730, ONIVA09G18460, ONIVA01G42060, ONIVA04G03590, ONIVA12G03830, ONIVA09G12800, ONIVA08G11840, ONIVA07G07210, ONIVA10G04660, ONIVA07G17050, ONIVA03G00270, ONIVA02G17510,
ONIVA08G01330, EPlONIG00000000088, ONIVA07G25040, ONIVA05G06680, ONIVA02G30990, ONIVA10G00520, ONIVA01G46590, ONIVA10G03720, EPlONIG00000001850, ONIVA01G23310, ONIVA07G25700, ONIVA03G37910, ONIVA03G42410, ONIVA08G20490, ONIVA03G04700, ONIVA07G17070, ONIVA07G20450, ONIVA06G01120, ONIVA06G05430, ONIVA06G16330, ONIVA01G22360, ONIVA11G11070, ONIVA08G02920, ONIVA01G13240, ONIVA10G06830,
ONIVA11G12970, ONIVA10G14210, ONIVA07G22970, ONIVA03G10260, ONIVA11G13420, ONIVA03G04740, ONIVA03G28230, ONIVA11G12000, ONIVA01G43900, ONIVA11G11680, ONIVA06G08180, ONIVA03G28120, ONIVA09G18560, ONIVA11G03600, ONIVA03G29620, ONIVA01G35410, ONIVA05G12260, EPlONIG00000000508, ONIVA11G15410, ONIVA06G20240, ONIVA01G19620, ONIVA12G05030, ONIVA06G09510, ONIVA03G06840, EPlONIG00000000351,
ONIVA12G18610, ONIVA10G09860, ONIVA03G26040, ONIVA07G22390, ONIVA10G02450, ONIVA05G23000, ONIVA04G13740, ONIVA01G31890, ONIVA10G04420, ONIVA01G48290, ONIVA01G18210, ONIVA09G05150, ONIVA09G20620, ONIVA07G08690

Regulon: ONIVA01G29290 targets
